Heme O biosynthesis in Candidatus Pseudothioglobus singularis PS1

Class: Porphyrin-containing compound metabolism. Proteins placed by automatic annotation (unreviewed entries).

Sub-pathway: heme O from protoheme
Step 1 of 1: heme o synthase (EC 2.5.1.141). Genes: cyoE (W908_08635, A0A0M3T2B5)
  heme b + (2E,6E)-farnesyl diphosphate + H2O = Fe(II)-heme o + diphosphate [RHEA:28070]
